One subsystem of EMBL GEMs Clostridium aminophilum DSM 10710, a genome-scale metabolic model of Clostridium aminophilum DSM 10710: 4 reactions and 6 genes.
The model file names no subsystems; reactions are grouped by the subsystem or pathway that their identifiers have in BiGG, VMH, KEGG or MetaCyc, so a group may be only a fragment of its pathway.

1. Hydroxyacylglutathione hydrolase, EC 3.1.2.6
   H2O + (R)-S-Lactoylglutathione => Reduced glutathione + H+ + D-Lactate  (cytosol)
   Genes: WP_031473270.1 or WP_031474941.1

2. Lacaldehyde reductase (R-propane-1,2-diol forming), EC 1.1.1.77
   H+ + D-Lactaldehyde + Nicotinamide adenine dinucleotide - reduced <=> (R)-Propane-1,2-diol + Nicotinamide adenine dinucleotide  (cytosol)
   Genes: WP_031471241.1

3. Methylglyoxal synthase, EC 4.2.3.3
   Dihydroxyacetone phosphate => Methylglyoxal + Phosphate  (cytosol)
   Genes: WP_031471520.1 or WP_031474995.1 (can also be spontaneous)

4. Aldose reductase (methylglyoxal), EC 1.1.1.-
   H+ + Methylglyoxal + Nicotinamide adenine dinucleotide phosphate - reduced => Acetol + Nicotinamide adenine dinucleotide phosphate  (cytosol)
   Genes: WP_031471992.1

Subsystem: Methylglyoxal Metabolism